Carbohydrate-active enzymes of one genome, by CAZy family (locus or protein name [GenBank protein]).
Glycoside Hydrolases (GH) in 14 proteins; GlycosylTransferases (GT) in 20 proteins; Carbohydrate Esterases (CE) in 1 proteins; Carbohydrate-Binding Modules (CBM) in 4 proteins

GH1 (2): OA96_00825 [AKS70450.1]; OA96_06610 [AKS71481.1]
GH5 (1): OA96_00755 [AKS70436.1]
GH32 (2): OA96_00295 [AKS70354.1]; OA96_03855 [AKS70998.1]
GH35 (1): OA96_00940 [AKS70469.1]
GH36 (1): OA96_00265 [AKS70348.1]
GH46 (1): OA96_00750 [AKS70435.1]
GH73 (4): OA96_04850 [AKS71151.1]; OA96_01670 [AKS70601.1]; OA96_02665 [AKS70785.1]; OA96_08320 [AKS71798.1]
GH101 (1): OA96_00915 [AKS70464.1]
GHnc (1): OA96_01900 [AKS70642.1]
GT2 (2): OA96_09470 [AKS72009.1]; OA96_08275 [AKS71790.1]
GT4 (8): OA96_06310 [AKS71425.1]; OA96_01265 [AKS70524.1]; OA96_01730 [AKS70611.1]; OA96_01460 [AKS70562.1]; OA96_08285 [AKS71792.1]; OA96_02345 [AKS70728.1]; OA96_08245 [AKS71784.1]; OA96_08270 [AKS71789.1]
GT8 (1): OA96_01270 [AKS70525.1]
GT26 (1): OA96_09840 [AKS72074.1]
GT28 (2): OA96_08500 [AKS71829.1]; OA96_06465 [AKS71453.1]
GT51 (3): OA96_04255 [AKS71074.1]; OA96_05055 [AKS71189.1]; OA96_06350 [AKS71432.1]
GT119 (2): OA96_03660 [AKS70964.1]; OA96_07955 [AKS71728.1]
GTnc (1): OA96_09500 [AKS72015.1]
CE9 (1): OA96_00965 [AKS70474.1]
CBM50 (2): OA96_06210 [AKS71405.1]; OA96_00635 [AKS70416.1]
CBM50+CBM50 (1): OA96_09710 [AKS72050.1]
CBM50+CBM50+CBM50 (1): OA96_10780 [AKS72422.1]

Together, these records describe Staphylococcus schleiferi 2142-05.